Organism: Polynucleobacter arcticus. Proteins placed by automatic annotation (unreviewed entries).

Sub-pathway: D-glyceraldehyde 3-phosphate and glycerone phosphate from D-glucose
Step 2 of 4: glucose-6-phosphate isomerase (EC 5.3.1.9). Genes: pgi (DN92_04305, A0A6M9PNF1)
  alpha-D-glucose 6-phosphate = beta-D-fructose 6-phosphate [RHEA:11816]
Step 4 of 4: fructose-bisphosphate aldolase (EC 4.1.2.13). Genes: DN92_09320 (A0A6M9PEN4)
  beta-D-fructose 1,6-bisphosphate = D-glyceraldehyde 3-phosphate + dihydroxyacetone phosphate [RHEA:14729]

Sub-pathway: D-glyceraldehyde 3-phosphate from glycerone phosphate
Step 1 of 1: triose-phosphate isomerase (EC 5.3.1.1). Genes: tpiA (DN92_04575, A0A6M9PRA3)
  D-glyceraldehyde 3-phosphate = dihydroxyacetone phosphate [RHEA:18585]

Sub-pathway: pyruvate from D-glyceraldehyde 3-phosphate
Step 2 of 5: phosphoglycerate kinase (EC 2.7.2.3). Genes: pgk (DN92_09330, A0A6M9PMS1)
  (2R)-3-phosphoglycerate + ATP = (2R)-3-phospho-glyceroyl phosphate + ADP [RHEA:14801]
Step 3 of 5: phosphoglycerate mutase (2,3-diphosphoglycerate-dependent) (EC 5.4.2.11); phosphoglycerate mutase (2,3-diphosphoglycerate-independent) (EC 5.4.2.12). Genes: gpmA (DN92_09930, A0A6M9PLE6)
  (2R)-2-phosphoglycerate = (2R)-3-phosphoglycerate [RHEA:15901]
Step 4 of 5: phosphopyruvate hydratase (EC 4.2.1.11). Genes: eno (DN92_05570, A0A6M9PKU7)
  (2R)-2-phosphoglycerate = phosphoenolpyruvate + H2O [RHEA:10164]
Step 5 of 5: pyruvate kinase (EC 2.7.1.40). Genes: pyk (DN92_09325, A0A6M9PLF4)
  pyruvate + ATP = phosphoenolpyruvate + ADP + H(+) [RHEA:18157]

Pathway: glycolysis (carbohydrate degradation) in Polynucleobacter arcticus.
